LPS O-antigen biosynthesis in Klebsiella aerogenes KCTC 2190

Class: Bacterial outer membrane biogenesis. Proteins placed by automatic annotation (unreviewed entries).

Member: dTDP-4-dehydrorhamnose reductase (EC 1.1.1.133). Genes: EAE_23450 (A0A0H3G362)
  dTDP-beta-L-rhamnose + NADP(+) = dTDP-4-dehydro-beta-L-rhamnose + NADPH + H(+) [RHEA:21796]
Member: UDP-N-acetylglucosamine--undecaprenyl-phosphate N-acetylglucosaminephosphotransferase (EC 2.7.8.33). Genes: wecA (EAE_07795, A0A0H3FM83)
  di-trans,octa-cis-undecaprenyl phosphate + UDP-N-acetyl-alpha-D-glucosamine = N-acetyl-alpha-D-glucosaminyl-di-trans,octa-cis-undecaprenyl diphosphate + UMP [RHEA:28090]
